Organism: Pontibacter diazotrophicus. Proteins placed by automatic annotation (unreviewed entries).

Member: tRNA-guanosine(34) preQ1 transglycosylase (EC 2.4.2.29). Genes: tgt (DXT99_19840, A0A3D8L8X3)
  7-aminomethyl-7-carbaguanine + guanosine(34) in tRNA = 7-aminomethyl-7-carbaguanosine(34) in tRNA + guanine [RHEA:24104]
Member: S-adenosylmethionine:tRNA ribosyltransferase-isomerase (EC 2.4.99.17). Genes: queA (DXT99_21055, A0A3D8L6S9), queA (DXT99_17665, A0A3D8L961)
  7-aminomethyl-7-carbaguanosine(34) in tRNA + S-adenosyl-L-methionine = epoxyqueuosine(34) in tRNA + adenine + L-methionine + 2 H(+) [RHEA:32155]
Member: epoxyqueuosine reductase (EC 1.17.99.6). Genes: queG (DXT99_10745, A0A3D8LCR3)
  epoxyqueuosine(34) in tRNA + AH2 = queuosine(34) in tRNA + A + H2O [RHEA:32159]

Pathway: tRNA-queuosine biosynthesis (trna modification) in Pontibacter diazotrophicus.
